A KEGG organism pathway
Organism: Blautia massiliensis (Prokaryotes > Bacteria > Clostridia > Blautia)
Projected from a reference pathway through KEGG orthologs, so not all of it need apply to this organism.

Reaction sequence 1:
1) Acetyl-[acyl-carrier protein] + Malonyl-[acyl-carrier protein] => Acetoacetyl-[acp]. Acetyl-[acyl-carrier protein] + Malonyl-[acyl-carrier protein] <=> Acetoacetyl-[acp] + CO2 + Acyl-carrier protein (R04355, EC 2.3.1.179). Catalysed by 3-oxoacyl-[acyl-carrier-protein] synthase II: fabF (LK422_02015).
2) Acetoacetyl-[acp] <=> (3R)-3-Hydroxybutanoyl-[acyl-carrier protein]. (3R)-3-Hydroxybutanoyl-[acyl-carrier protein] + NADP+ <=> Acetoacetyl-[acp] + NADPH + H+ (R04533, EC 1.1.1.100). Catalysed by 3-oxoacyl-[acyl-carrier protein] reductase: fabG (LK422_02010).
3) (3R)-3-Hydroxybutanoyl-[acyl-carrier protein] <=> But-2-enoyl-[acyl-carrier protein]. (3R)-3-Hydroxybutanoyl-[acyl-carrier protein] <=> But-2-enoyl-[acyl-carrier protein] + H2O (R04428, EC 4.2.1.59). Catalysed by 3-hydroxyacyl-[acyl-carrier-protein] dehydratase: fabZ (LK422_02025).
4) But-2-enoyl-[acyl-carrier protein] <=> Butyryl-[acp]. Butyryl-[acp] + NAD+ <=> But-2-enoyl-[acyl-carrier protein] + NADH + H+ (R04429, EC 1.3.1.9). Catalysed by enoyl-[acyl-carrier protein] reductase II: fabK (LK422_02000).
5) Butyryl-[acp] + Malonyl-[acyl-carrier protein] => 3-Oxohexanoyl-[acp]. Butyryl-[acp] + Malonyl-[acyl-carrier protein] <=> 3-Oxohexanoyl-[acp] + CO2 + Acyl-carrier protein (R04952, EC 2.3.1.179). Catalysed by 3-oxoacyl-[acyl-carrier-protein] synthase II: fabF.
6) 3-Oxohexanoyl-[acp] <=> (3R)-3-Hydroxyhexanoyl-[acyl-carrier protein]. (3R)-3-Hydroxyhexanoyl-[acyl-carrier protein] + NADP+ <=> 3-Oxohexanoyl-[acp] + NADPH + H+ (R04953, EC 1.1.1.100). Catalysed by 3-oxoacyl-[acyl-carrier protein] reductase: fabG.
7) (3R)-3-Hydroxyhexanoyl-[acyl-carrier protein] <=> trans-Hex-2-enoyl-[acp]. (3R)-3-Hydroxyhexanoyl-[acyl-carrier protein] <=> trans-Hex-2-enoyl-[acp] + H2O (R04954, EC 4.2.1.59). Catalysed by 3-hydroxyacyl-[acyl-carrier-protein] dehydratase: fabZ.
8) trans-Hex-2-enoyl-[acp] <=> Hexanoyl-[acp]. Hexanoyl-[acp] + NAD+ <=> trans-Hex-2-enoyl-[acp] + NADH + H+ (R04955, EC 1.3.1.9). Catalysed by enoyl-[acyl-carrier protein] reductase II: fabK.
9) Hexanoyl-[acp] + Malonyl-[acyl-carrier protein] => 3-Oxooctanoyl-[acp]. Hexanoyl-[acp] + Malonyl-[acyl-carrier protein] <=> 3-Oxooctanoyl-[acp] + CO2 + Acyl-carrier protein (R04957, EC 2.3.1.179). Catalysed by 3-oxoacyl-[acyl-carrier-protein] synthase II: fabF.
10) 3-Oxooctanoyl-[acp] <=> (3R)-3-Hydroxyoctanoyl-[acyl-carrier protein]. (3R)-3-Hydroxyoctanoyl-[acyl-carrier protein] + NADP+ <=> 3-Oxooctanoyl-[acp] + NADPH + H+ (R04536, EC 1.1.1.100). Catalysed by 3-oxoacyl-[acyl-carrier protein] reductase: fabG.
11) (3R)-3-Hydroxyoctanoyl-[acyl-carrier protein] <=> trans-Oct-2-enoyl-[acp]. (3R)-3-Hydroxyoctanoyl-[acyl-carrier protein] <=> trans-Oct-2-enoyl-[acp] + H2O (R04537, EC 4.2.1.59). Catalysed by 3-hydroxyacyl-[acyl-carrier-protein] dehydratase: fabZ.
12) trans-Oct-2-enoyl-[acp] <=> Octanoyl-[acp]. Octanoyl-[acp] + NAD+ <=> trans-Oct-2-enoyl-[acp] + NADH + H+ (R04958, EC 1.3.1.9). Catalysed by enoyl-[acyl-carrier protein] reductase II: fabK.
13) Octanoyl-[acp] + Malonyl-[acyl-carrier protein] => 3-Oxodecanoyl-[acp]. Octanoyl-[acp] + Malonyl-[acyl-carrier protein] <=> 3-Oxodecanoyl-[acp] + CO2 + Acyl-carrier protein (R04960, EC 2.3.1.179). Catalysed by 3-oxoacyl-[acyl-carrier-protein] synthase II: fabF.
14) 3-Oxodecanoyl-[acp] <=> (3R)-3-Hydroxydecanoyl-[acyl-carrier protein]. (3R)-3-Hydroxydecanoyl-[acyl-carrier protein] + NADP+ <=> 3-Oxodecanoyl-[acp] + NADPH (R04534, EC 1.1.1.100). Catalysed by 3-oxoacyl-[acyl-carrier protein] reductase: fabG.
15) (3R)-3-Hydroxydecanoyl-[acyl-carrier protein] <=> trans-Dec-2-enoyl-[acp]. (3R)-3-Hydroxydecanoyl-[acyl-carrier protein] <=> trans-Dec-2-enoyl-[acp] + H2O (R04535, EC 4.2.1.59). Catalysed by 3-hydroxyacyl-[acyl-carrier-protein] dehydratase: fabZ.
16) trans-Dec-2-enoyl-[acp] <=> Decanoyl-[acp]. Decanoyl-[acp] + NAD+ <=> trans-Dec-2-enoyl-[acp] + NADH + H+ (R04961, EC 1.3.1.9). Catalysed by enoyl-[acyl-carrier protein] reductase II: fabK.
17) Decanoyl-[acp] + Malonyl-[acyl-carrier protein] => 3-Oxododecanoyl-[acp]. Decanoyl-[acp] + Malonyl-[acyl-carrier protein] <=> 3-Oxododecanoyl-[acp] + CO2 + Acyl-carrier protein (R04963, EC 2.3.1.179). Catalysed by 3-oxoacyl-[acyl-carrier-protein] synthase II: fabF.
18) 3-Oxododecanoyl-[acp] <=> (3R)-3-Hydroxydodecanoyl-[acyl-carrier protein]. (3R)-3-Hydroxydodecanoyl-[acyl-carrier protein] + NADP+ <=> 3-Oxododecanoyl-[acp] + NADPH + H+ (R04964, EC 1.1.1.100). Catalysed by 3-oxoacyl-[acyl-carrier protein] reductase: fabG.
19) (3R)-3-Hydroxydodecanoyl-[acyl-carrier protein] <=> trans-Dodec-2-enoyl-[acp]. (3R)-3-Hydroxydodecanoyl-[acyl-carrier protein] <=> trans-Dodec-2-enoyl-[acp] + H2O (R04965, EC 4.2.1.59). Catalysed by 3-hydroxyacyl-[acyl-carrier-protein] dehydratase: fabZ.
20) trans-Dodec-2-enoyl-[acp] <=> Dodecanoyl-[acyl-carrier protein]. Dodecanoyl-[acyl-carrier protein] + NAD+ <=> trans-Dodec-2-enoyl-[acp] + NADH + H+ (R04724, EC 1.3.1.9). Catalysed by enoyl-[acyl-carrier protein] reductase II: fabK.
21) Dodecanoyl-[acyl-carrier protein] + Malonyl-[acyl-carrier protein] => 3-Oxotetradecanoyl-[acp]. Dodecanoyl-[acyl-carrier protein] + Malonyl-[acyl-carrier protein] <=> 3-Oxotetradecanoyl-[acp] + CO2 + Acyl-carrier protein (R04726, EC 2.3.1.179). Catalysed by 3-oxoacyl-[acyl-carrier-protein] synthase II: fabF.
22) 3-Oxotetradecanoyl-[acp] <=> (3R)-3-Hydroxytetradecanoyl-[acyl-carrier protein]. (3R)-3-Hydroxytetradecanoyl-[acyl-carrier protein] + NADP+ <=> 3-Oxotetradecanoyl-[acp] + NADPH + H+ (R04566, EC 1.1.1.100). Catalysed by 3-oxoacyl-[acyl-carrier protein] reductase: fabG.
23) (3R)-3-Hydroxytetradecanoyl-[acyl-carrier protein] <=> trans-Tetradec-2-enoyl-[acp]. (3R)-3-Hydroxytetradecanoyl-[acyl-carrier protein] <=> trans-Tetradec-2-enoyl-[acp] + H2O (R04568, EC 4.2.1.59). Catalysed by 3-hydroxyacyl-[acyl-carrier-protein] dehydratase: fabZ.
24) trans-Tetradec-2-enoyl-[acp] <=> Tetradecanoyl-[acp]. Tetradecanoyl-[acp] + NAD+ <=> trans-Tetradec-2-enoyl-[acp] + NADH + H+ (R04966, EC 1.3.1.9). Catalysed by enoyl-[acyl-carrier protein] reductase II: fabK.
25) Tetradecanoyl-[acp] + Malonyl-[acyl-carrier protein] => 3-Oxohexadecanoyl-[acp]. Tetradecanoyl-[acp] + Malonyl-[acyl-carrier protein] <=> 3-Oxohexadecanoyl-[acp] + CO2 + Acyl-carrier protein (R04968, EC 2.3.1.179). Catalysed by 3-oxoacyl-[acyl-carrier-protein] synthase II: fabF.
26) 3-Oxohexadecanoyl-[acp] <=> (3R)-3-Hydroxypalmitoyl-[acyl-carrier protein]. (3R)-3-Hydroxypalmitoyl-[acyl-carrier protein] + NADP+ <=> 3-Oxohexadecanoyl-[acp] + NADPH + H+ (R04543, EC 1.1.1.100). Catalysed by 3-oxoacyl-[acyl-carrier protein] reductase: fabG.
27) (3R)-3-Hydroxypalmitoyl-[acyl-carrier protein] <=> trans-Hexadec-2-enoyl-[acp]. (3R)-3-Hydroxypalmitoyl-[acyl-carrier protein] <=> trans-Hexadec-2-enoyl-[acp] + H2O (R04544, EC 4.2.1.59). Catalysed by 3-hydroxyacyl-[acyl-carrier-protein] dehydratase: fabZ.
28) trans-Hexadec-2-enoyl-[acp] <=> Hexadecanoyl-[acp]. Hexadecanoyl-[acp] + NAD+ <=> trans-Hexadec-2-enoyl-[acp] + NADH + H+ (R04969, EC 1.3.1.9). Catalysed by enoyl-[acyl-carrier protein] reductase II: fabK.

Reaction sequence 2 (genes listed for only part of it):
1) Acetyl-CoA <=> Malonyl-CoA. ATP + Acetyl-CoA + HCO3- <=> ADP + Orthophosphate + Malonyl-CoA (R00742, EC 6.4.1.2). Catalysed by acetyl-CoA carboxylase, biotin carboxylase subunit: LK422_02030; acetyl-CoA carboxylase biotin carboxyl carrier protein: accB (LK422_02020).
2) Malonyl-CoA => Malonyl-[acyl-carrier protein]. Malonyl-CoA + Acyl-carrier protein <=> CoA + Malonyl-[acyl-carrier protein] (R01626, EC 2.3.1.39). Catalysed by [acyl-carrier-protein] S-malonyltransferase: fabD (LK422_02005).
3) From the substrate of step 1: Acetyl-CoA => Acetyl-[acyl-carrier protein]. Reaction R01624. No gene is listed for this step.
4) Acetyl-[acyl-carrier protein] + Malonyl-[acyl-carrier protein] => Acetoacetyl-[acp]. Reaction R04355 (fabF), as in step 1 of reaction sequence 1.
* Alternative to steps 3-4: Acetyl-CoA + Malonyl-[acyl-carrier protein] => Acetoacetyl-[acp]. Acetyl-CoA + Malonyl-[acyl-carrier protein] <=> Acetoacetyl-[acp] + CoA + CO2 (R10707, EC 2.3.1.180). Catalysed by 3-oxoacyl-[acyl-carrier-protein] synthase III: LK422_01995.

Further reactions:
* Acyl-[acyl-carrier protein] + Malonyl-[acyl-carrier protein] => 3-Oxoacyl-[acyl-carrier protein]. Acyl-[acyl-carrier protein] + Malonyl-[acyl-carrier protein] <=> 3-Oxoacyl-[acyl-carrier protein] + CO2 + Acyl-carrier protein (R02768, EC 2.3.1.179). Catalysed by 3-oxoacyl-[acyl-carrier-protein] synthase II: fabF.
* 3-Oxoacyl-[acyl-carrier protein] <=> (3R)-3-Hydroxyacyl-[acyl-carrier protein]. (3R)-3-Hydroxyacyl-[acyl-carrier protein] + NADP+ <=> 3-Oxoacyl-[acyl-carrier protein] + NADPH + H+ (R02767, EC 1.1.1.100). Catalysed by 3-oxoacyl-[acyl-carrier protein] reductase: fabG.
* (3R)-3-Hydroxyacyl-[acyl-carrier protein] <=> trans-2,3-Dehydroacyl-[acyl-carrier protein]. (3R)-3-Hydroxyacyl-[acyl-carrier protein] <=> trans-2,3-Dehydroacyl-[acyl-carrier protein] + H2O (R10208, EC 4.2.1.59). Catalysed by 3-hydroxyacyl-[acyl-carrier-protein] dehydratase: fabZ.
* trans-2,3-Dehydroacyl-[acyl-carrier protein] <=> Acyl-[acyl-carrier protein]. Acyl-[acyl-carrier protein] + NAD+ <=> trans-2,3-Dehydroacyl-[acyl-carrier protein] + NADH + H+ (R01403, EC 1.3.1.9). Catalysed by enoyl-[acyl-carrier protein] reductase II: fabK.
* Hexadecanoyl-[acp] + Malonyl-[acyl-carrier protein] => 3-Oxostearoyl-[acp]. Hexadecanoyl-[acp] + Malonyl-[acyl-carrier protein] <=> 3-Oxostearoyl-[acp] + Acyl-carrier protein + CO2 (R07762, EC 2.3.1.179). Catalysed by 3-oxoacyl-[acyl-carrier-protein] synthase II: fabF.
* 3-Oxostearoyl-[acp] <=> (3R)-3-Hydroxyoctadecanoyl-[acyl-carrier protein]. 3-Oxostearoyl-[acp] + NADPH + H+ <=> (3R)-3-Hydroxyoctadecanoyl-[acyl-carrier protein] + NADP+ (R07763, EC 1.1.1.100). Catalysed by 3-oxoacyl-[acyl-carrier protein] reductase: fabG.
* (3R)-3-Hydroxyoctadecanoyl-[acyl-carrier protein] <=> (2E)-Octadecenoyl-[acp]. (3R)-3-Hydroxyoctadecanoyl-[acyl-carrier protein] <=> (2E)-Octadecenoyl-[acp] + H2O (R07764, EC 2.3.1.-, 4.2.1.-). Catalysed by 3-hydroxyacyl-[acyl-carrier-protein] dehydratase: fabZ.
* (2E)-Octadecenoyl-[acp] <=> Octadecanoyl-[acyl-carrier protein]. (2E)-Octadecenoyl-[acp] + NADH + H+ <=> Octadecanoyl-[acyl-carrier protein] + NAD+ (R07765, EC 1.3.1.9). Catalysed by enoyl-[acyl-carrier protein] reductase II: fabK.

Other genes on the map:
* LK422_06570: acyl carrier protein [K02078]
* acpP (LK422_11215): acyl carrier protein [K02078]

Name of this pathway: Fatty acid biosynthesis - Blautia massiliensis
KEGG pathway bmas00061
Class: Metabolism > Lipid metabolism

Modules complete in this genome:
* Fatty acid biosynthesis, elongation (M00083)
